# Tryptophan metabolism - Limnospira indica
KEGG pathway lix00380
Organism: Limnospira indica (Prokaryotes > Bacteria > Cyanobacteriota > Limnospira)
Genes are placed on KEGG's reference pathway by orthology. The organism may not use every step.
Only part of this genome's gene assignments is listed here.
Class: Metabolism > Amino acid metabolism

Reactions:
  Indole-3-acetaldehyde => Indole-3-acetate. Indole-3-acetaldehyde + NAD+ + H2O <=> Indole-3-acetate + NADH + H+ (R02678, EC 1.2.1.3). Catalysed by aldehyde dehydrogenase (NAD+): H2674_25505.
  2-Oxoadipate => Glutaryl-CoA. 2-Oxoadipate + CoA + NAD+ <=> Glutaryl-CoA + CO2 + NADH + H+ (R01933, EC 1.2.1.-). Catalysed by dihydrolipoyl dehydrogenase: lpdA (H2674_14525).
  5-Hydroxyindoleacetaldehyde => 5-Hydroxyindoleacetate. 5-Hydroxyindoleacetaldehyde + NAD+ + H2O <=> 5-Hydroxyindoleacetate + H+ + NADH (R04903, EC 1.2.1.3). Catalysed by aldehyde dehydrogenase (NAD+): H2674_25505.
